# Amino acid metabolism > degradation > arginine > urease accessory protein activities > urease accessory protein (ureG)

Organism: Quercus lobata
Source: MapMan bin assignment (PLAZA 5.0)

Genes assigned to this bin (2):
- LOC115992955 (urease accessory protein G-like)
- LOC115992956 (urease accessory protein G)

Identifier: 4.2.1.3.3
Parent bin: Amino acid metabolism > degradation > arginine > urease accessory protein activities
